ABC transporters - Methanospirillum hungatei
KEGG pathway mhu02010
Organism: Methanospirillum hungatei (Prokaryotes > Archaea > Methanobacteriota > Methanospirillum)
Derived from the reference map by orthology, which does not show that the pathway is active here.
Class: Environmental Information Processing > Membrane transport

Interactions and regulation (reference wiring, genes placed by orthology):
  Key: -> activation, -| inhibition, => induced expression, =| repressed expression, --- binding, -+- dissociation, ..> indirect effect, -/- lost interaction, ... state change.
  Orthophosphate is linked to the complex of Mhun_2983 [pstB] + Mhun_2982 [pstC] + Mhun_1652 [pstS]/Mhun_2985 [pstS] (relation type not given)
  Tungstate is linked to the complex of Mhun_0519 [tupC] + Mhun_0520 [tupB] + Mhun_0521 [tupA] (relation type not given)
  Lipopolysaccharide is linked to the complex of Mhun_3088 [wzt] + Mhun_3089 [wzm] (relation type not given)
  Alkanesulfonate is linked to the complex of Mhun_0087 [ssuB] + Mhun_0086 [ssuC] + Mhun_0085 [ssuA]/Mhun_2205 [ssuA] (relation type not given)
  Lipo-oligosaccharide is linked to the complex of Mhun_2518 [nodI] + Mhun_2517 [nodJ] (relation type not given)
  Molybdate is linked to the complex of Mhun_1331 [modC]/Mhun_1980 [modC]/Mhun_2008 [modC] + Mhun_1332 [modB]/Mhun_1979 [modB]/Mhun_2009 [modB] + Mhun_1334 [modA]/Mhun_1978 [modA]/Mhun_2010 [modA] (relation type not given)
  L-Valine/L-Leucine/L-Isoleucine is linked to the complex of Mhun_0329 [livF] + Mhun_0330 [livG] + Mhun_0328 [livM] + Mhun_0327 [livH] + Mhun_0326 [livK] group (Mhun_0326 [livK], Mhun_0479 [livK], Mhun_0487 [livK], Mhun_0641 [livK], Mhun_0694 [livK], Mhun_2043 [livK], Mhun_2659 [livK]) (relation type not given)
  Zinc cation is linked to the complex of Mhun_2087 [znuC] + Mhun_2086 [znuB] + Mhun_2088 [znuA] (relation type not given)
  Cobalt ion is linked to the complex of Mhun_1477 [cbiQ]/Mhun_3207 [cbiQ] + Mhun_1480 [cbiM]/Mhun_3205 [cbiM] + Mhun_1478 [cbiO]/Mhun_3208 [cbiO] + Mhun_1479 [cbiN]/Mhun_3206 [cbiN] (relation type not given)
  Nickel is linked to the complex of Mhun_1477 [cbiQ]/Mhun_3207 [cbiQ] + Mhun_1480 [cbiM]/Mhun_3205 [cbiM] + Mhun_1478 [cbiO]/Mhun_3208 [cbiO] (relation type not given)
  Biotin is linked to Mhun_3185 [bioY] (relation type not given)
  Biotin is linked to the complex of Mhun_1608 [ecfT] + Mhun_3186 [ecfA1] + Mhun_3185 [bioY] + Mhun_3187 [ecfA2] (relation type not given)

Genes:
  Mhun_0521: ABC transporter tungsten-binding protein [K05772]
  Mhun_0520: binding-protein-dependent transport systems inner membrane component [K05773]
  Mhun_0519: molybdenum-pterin binding domain [K06857; EC 7.3.2.6]
  Mhun_0085: ABC transporter, substrate-binding protein, aliphatic sulfonates [K15553]
  Mhun_2205: ABC transporter, substrate-binding protein, aliphatic sulfonates [K15553]
  Mhun_0086: binding-protein-dependent transport systems inner membrane component [K15554]
  Mhun_0087: ABC transporter related protein [K15555; EC 7.6.2.14]
  Mhun_1334: molybdenum ABC transporter, periplasmic molybdate-binding protein [K02020]
  Mhun_1978: molybdenum ABC transporter, periplasmic molybdate-binding protein [K02020]
  Mhun_2010: molybdenum ABC transporter, periplasmic molybdate-binding protein [K02020]
  Mhun_1332: NifC-like ABC-type porter [K02018]
  Mhun_1979: NifC-like ABC-type porter [K02018]
  Mhun_2009: NifC-like ABC-type porter [K02018]
  Mhun_1331: tungstate/molybdate transport system ATP-binding protein [K02017; EC 7.3.2.5]
  Mhun_1980: ABC transporter related protein [K02017; EC 7.3.2.5]
  Mhun_2008: ABC transporter related protein [K02017; EC 7.3.2.5]
  Mhun_1652: phosphate ABC transporter substrate-binding protein, PhoT family [K02040]
  Mhun_2985: phosphate ABC transporter substrate-binding protein, PhoT family [K02040]
  Mhun_2982: phosphate ABC transporter membrane protein 2, PhoT family [K02037, K02038]
  Mhun_2983: phosphate ABC transporter ATP-binding protein, PhoT family [K02036; EC 7.3.2.1]
  Mhun_0326: amino acid/amide ABC transporter substrate-binding protein, HAAT family [K01999]
  Mhun_0479: amino acid/amide ABC transporter substrate-binding protein, HAAT family [K01999]
  Mhun_0487: amino acid/amide ABC transporter substrate-binding protein, HAAT family [K01999]
  Mhun_0641: amino acid/amide ABC transporter substrate-binding protein, HAAT family [K01999]
  Mhun_0694: amino acid/amide ABC transporter substrate-binding protein, HAAT family [K01999]
  Mhun_2043: amino acid/amide ABC transporter substrate-binding protein, HAAT family [K01999]
  Mhun_2659: amino acid/amide ABC transporter substrate-binding protein, HAAT family [K01999]
  Mhun_0327: amino acid/amide ABC transporter membrane protein 1, HAAT family [K01997]
  Mhun_0328: amino acid/amide ABC transporter membrane protein 2, HAAT family [K01998]
  Mhun_0330: amino acid/amide ABC transporter ATP-binding protein 1, HAAT family [K01995]
  Mhun_0329: amino acid/amide ABC transporter ATP-binding protein 2, HAAT family [K01996]
  Mhun_2088: periplasmic solute binding protein [K09815]
  Mhun_2086: ABC-3 [K09816]
  Mhun_2087: ABC transporter related protein [K09817; EC 7.2.2.20]
  Mhun_1479: CbiM protein [K02009]
  Mhun_3206: Cobalt transport protein CbiN [K02009]
  Mhun_1480: cobalamin (vitamin B12) biosynthesis CbiM protein [K02007]
  Mhun_3205: cobalamin biosynthesis protein CbiM [K02007]
  Mhun_1477: cobalt transport protein [K02008]
  Mhun_3207: Cobalt ABC transporter CbiQ, permease subunit [K02008]
  Mhun_1478: cobalt transport protein ATP-binding subunit [K02006]
  Mhun_3208: cobalt transport protein ATP-binding subunit [K02006]
  Mhun_3185: BioY protein [K03523]
  Mhun_1608: cobalt transport protein [K16785]
  Mhun_3186: ABC transporter related protein [K16786; EC 7.-.-.-]
  Mhun_3187: ABC transporter related protein [K16787; EC 7.-.-.-]
  Mhun_3089: ABC-2 [K09690]
  Mhun_3088: ABC transporter related protein [K09691; EC 7.5.2.14]
  Mhun_2517: ABC-2 [K09694]
  Mhun_2518: ABC transporter related protein [K09695]
  Mhun_0189: ABC transporter related protein [K16012]
  Mhun_0191: ABC transporter related protein [K16012]
  Mhun_0188: ABC transporter related protein [K16013]
  Mhun_0190: ABC transporter related protein [K16013]
